Organism: Lactuca sativa
Source: MapMan bin assignment (PLAZA 5.0)

Genes assigned to this bin (3):
- Lsat_1_v5_gn_5_1860
- Lsat_1_v5_gn_7_106341
- Lsat_1_v5_gn_9_103601

MapMan bin: Chromatin organisation > post-translational histone modification > histone deacetylation > SIRTUIN histone deacetylase
Identifier: 12.3.2.3
Parent bin: Chromatin organisation > post-translational histone modification > histone deacetylation
